Organism: Streptosporangium minutum. Proteins placed by automatic annotation (unreviewed entries).

Sub-pathway: 2-amino-4-hydroxy-6-hydroxymethyl-7,8-dihydropteridine diphosphate from 7,8-dihydroneopterin triphosphate
Step 3 of 4: dihydroneopterin aldolase (EC 4.1.2.25). Genes: CA984_03115 (A0A243RWJ5)
  7,8-dihydroneopterin = 6-hydroxymethyl-7,8-dihydropterin + glycolaldehyde [RHEA:10540]
Step 4 of 4: 2-amino-4-hydroxy-6-hydroxymethyldihydropteridine diphosphokinase (EC 2.7.6.3). Genes: CA984_03120 (A0A243RW18)
  6-hydroxymethyl-7,8-dihydropterin + ATP = (7,8-dihydropterin-6-yl)methyl diphosphate + AMP + H(+) [RHEA:11412]

Sub-pathway: 7,8-dihydrofolate from 2-amino-4-hydroxy-6-hydroxymethyl-7,8-dihydropteridine diphosphate and 4-aminobenzoate
Step 1 of 2: dihydropteroate synthase (EC 2.5.1.15). Genes: CA984_03105 (A0A243RVY6)
  (7,8-dihydropterin-6-yl)methyl diphosphate + 4-aminobenzoate = 7,8-dihydropteroate + diphosphate [RHEA:19949]

Not placed at a step:
Other members. Genes: CA984_04440 (A0A243RVE8)

Pathway: tetrahydrofolate biosynthesis (cofactor biosynthesis) in Streptosporangium minutum.
